MapMan bin: Phytohormone action > signalling peptides > NCRP (non-cysteine-rich-peptide) category > DVL/ROT-peptide activity > DVL/RTFL-precursor polypeptide
Species: Lotus japonicus
Database: MapMan bin assignment (PLAZA 5.0)
Identifier: 11.10.1.6.1
Parent bin: Phytohormone action > signalling peptides > NCRP (non-cysteine-rich-peptide) category > DVL/ROT-peptide activity

Genes assigned to this bin (10):
- Lj1g0021078
- LjContig00141g0017499
- Lj3g0004291
- Lj1g0014030
- Lj3g0025697
- Lj2g0015207
- Lj3g0014912
- Lj4g0017336
- Lj5g0008582
- Lj3g0013501
